Protoporphyrin-IX biosynthesis in Plenodomus tracheiphilus IPT5

Class: Porphyrin-containing compound metabolism. Proteins placed by automatic annotation (unreviewed entries).

Sub-pathway: 5-aminolevulinate from glycine
Step 1 of 1: 5-aminolevulinate synthase (EC 2.3.1.37). Genes: T440DRAFT_442866 (A0A6A7BIN4)
  succinyl-CoA + glycine + H(+) = 5-aminolevulinate + CO2 + CoA [RHEA:12921]

Sub-pathway: coproporphyrinogen-III from 5-aminolevulinate
Step 1 of 4: porphobilinogen synthase (EC 4.2.1.24). Genes: T440DRAFT_182338 (A0A6A7B0U8)
  2 5-aminolevulinate = porphobilinogen + 2 H2O + H(+) [RHEA:24064]
Step 4 of 4: uroporphyrinogen decarboxylase (EC 4.1.1.37). Genes: T440DRAFT_457585 (A0A6A7AXB3)
  uroporphyrinogen III + 4 H(+) = coproporphyrinogen III + 4 CO2 [RHEA:19865]
  uroporphyrinogen I + 4 H(+) = coproporphyrinogen I + 4 CO2 [RHEA:31239]

Sub-pathway: protoporphyrin-IX from protoporphyrinogen-IX
Step 1 of 1: protoporphyrinogen oxidase (EC 1.3.3.4). Genes: T440DRAFT_110727 (A0A6A7B4U6)
  protoporphyrinogen IX + 3 O2 = protoporphyrin IX + 3 H2O2 [RHEA:25576]

Not placed at a step:
Other members. Genes: T440DRAFT_282339 (A0A6A7ASW4), T440DRAFT_65975 (A0A6A7B7I8), T440DRAFT_514118 (A0A6A7BKV7)
